A KEGG organism pathway
Organism: Rahnella aceris Y9602 (Prokaryotes > Bacteria > Enterobacteria > Rahnella)
Projected from a reference pathway through KEGG orthologs, so not all of it need apply to this organism.

Genes:
  Rahaq_1170: DNA polymerase II beta subunit [K02345; EC 2.7.7.7]
  Rahaq_2885: DNA polymerase II beta subunit [K02345; EC 2.7.7.7]
  Rahaq_0923: DNA polymerase III, epsilon subunit [K02342; EC 2.7.7.7]
  Rahaq_0878: DNA polymerase III, alpha subunit [K02337; EC 2.7.7.7]
  Rahaq_3311: DNA polymerase III, subunits gamma and tau [K02343; EC 2.7.7.7]
  Rahaq_2949: DNA polymerase III, delta prime subunit [K02341; EC 2.7.7.7]
  Rahaq_3202: DNA polymerase III, delta subunit [K02340; EC 2.7.7.7]
  Rahaq_3834: DNA polymerase III psi subunit [K02344; EC 2.7.7.7]
  Rahaq_3869: DNA-directed DNA polymerase [K02339; EC 2.7.7.7]
  Rahaq_0002: DNA polymerase III, beta subunit [K02338; EC 2.7.7.7]
  Rahaq_4087: replicative DNA helicase [K02314; EC 5.6.2.3]
  Rahaq_0613: DNA primase [K02316; EC 2.7.7.101]
  Rahaq_4064: single-strand binding protein [K03111]
  Rahaq_0920: Ribonuclease H [K03469; EC 3.1.26.4]
  Rahaq_0877: Ribonuclease H [K03470; EC 3.1.26.4]
  Rahaq_4389: DNA polymerase I [K02335; EC 2.7.7.7]
  Rahaq_1110: DNA ligase, NAD-dependent [K01972; EC 6.5.1.2]
  Rahaq_4368: DNA ligase (NAD(+)) [K01972; EC 6.5.1.2]

The pathway described above: DNA replication - Rahnella aceris Y9602
KEGG pathway rah03030
Class: Genetic Information Processing > Replication and repair

A complex network of interacting proteins and enzymes is required for DNA replication. Generally, DNA replication follows a multistep enzymatic pathway. At the DNA replication fork, a DNA helicase (DnaB or MCM complex) precedes the DNA synthetic machinery and unwinds the duplex parental DNA in cooperation with the SSB or RPA. On the leading strand, replication occurs continuously in a 5 to 3 direction, whereas on the lagging strand, DNA replication occurs discontinuously by synthesis and joining of short Okazaki fragments. In prokaryotes, the leading strand replication apparatus consists of a DNA polymerase (pol III core), a sliding clamp (beta), and a clamp loader (gamma delta complex). The DNA primase (DnaG) is needed to form RNA primers. Normally, during replication of the lagging-strand DNA template, an RNA primer is removed either by an RNase H or by the 5 to 3 exonuclease activity of DNA pol I, and the DNA ligase joins the Okazaki fragments. In eukaryotes, three DNA polymerases (alpha, delta, and epsilon) have been identified. DNA primase forms a permanent complex with DNA polymerase alpha. PCNA and RFC function as a clamp and a clamp loader. FEN 1 and RNase H1 remove the RNA from the Okazaki fragments and DNA ligase I joins the DNA.
